Glycolysis and Gluconeogenesis in Linum usitatissimum

Organism: Linum usitatissimum. PlantSEED functional roles with their genes and reactions; genes were assigned by protein similarity to curated Arabidopsis enzymes.

NAD-dependent malic enzyme (EC 1.1.1.38)
  genes: Lus10011772, Lus10018939, Lus10028642, Lus10009822, Lus10040930
  NAD + L-Malate <=> NADH + CO2 + Pyruvate
Pyruvate kinase (EC 2.7.1.40)
  genes: Lus10011057, Lus10000672, Lus10039316, Lus10035581, Lus10008644, Lus10033756, Lus10006633, Lus10012446, Lus10039396, Lus10026875, Lus10013396, Lus10010329, Lus10003439, Lus10017364, Lus10010159, Lus10041003, Lus10013449
  ATP + Pyruvate <=> ADP + Phosphoenolpyruvate + H+
Phosphoenolpyruvate carboxylase (EC 4.1.1.31)
  genes: Lus10017653, Lus10035050, Lus10017886, Lus10029837, Lus10033610, Lus10020701
  Phosphoenolpyruvate + H2CO3 => Phosphate + Oxaloacetate
Phosphoenolpyruvate carboxykinase [ATP] (EC 4.1.1.49)
  genes: Lus10011582, Lus10019242, Lus10028227, Lus10042933
  ATP + Oxaloacetate <=> ADP + CO2 + Phosphoenolpyruvate
Enolase (EC 4.2.1.11)
  genes: Lus10016447, Lus10040711, Lus10015028, Lus10038904, Lus10002844, Lus10003374, Lus10008647, Lus10035579, Lus10027255, Lus10038963
  2-Phospho-D-glycerate <=> H2O + Phosphoenolpyruvate
Pyruvate,phosphate dikinase (EC 2.7.9.1)
  genes: Lus10012770, Lus10034005
  ATP + Phosphate + Pyruvate <=> PPi + AMP + Phosphoenolpyruvate + H+
NADP-dependent malic enzyme (EC 1.1.1.40)
  genes: Lus10034963, Lus10011125, Lus10043025, Lus10012964, Lus10006036, Lus10005483, Lus10005484, Lus10038278, Lus10014149, Lus10037561, Lus10025823
  NADP + L-Malate <=> NADPH + CO2 + Pyruvate
Malate dehydrogenase (EC 1.1.1.37)
  genes: Lus10020501, Lus10039642, Lus10011587, Lus10012459, Lus10000275, Lus10019096, Lus10034458, Lus10021666, Lus10038323, Lus10013680, Lus10036186, Lus10017939, Lus10021870, Lus10011819, Lus10021184, Lus10041144
  NAD + L-Malate <=> NADH + Oxaloacetate + H+
Glycerol-3-phosphate dehydrogenase [NAD+] (EC 1.1.1.8)
  genes: Lus10029028, Lus10034238, Lus10035438, Lus10031052, Lus10016364, Lus10019761, Lus10014889, Lus10022308
  NAD + Glycerol-3-phosphate <=> NADH + H+ + Glycerone-phosphate
Fructose-bisphosphate aldolase class I (EC 4.1.2.13)
  genes: Lus10031088, Lus10035473, Lus10005849, Lus10032956, Lus10013477, Lus10007940, Lus10035571, Lus10023870, Lus10014373, Lus10027717
  beta-D-Fructose 1,6-bisphosphate <=> Glycerone-phosphate + Glyceraldehyde3-phosphate
  Sedoheptulose 1,7-bisphosphate <=> Glycerone-phosphate + D-Erythrose4-phosphate
Triosephosphate isomerase (EC 5.3.1.1)
  genes: Lus10007575, Lus10012171, Lus10040807, Lus10005461, Lus10016538
  Glyceraldehyde3-phosphate <=> Glycerone-phosphate
Non-phosphorylating glyceraldehyde-3-phosphate dehydrogenase (NADP) (EC 1.2.1.9)
  genes: Lus10003640, Lus10036288
  H2O + NADP + Glyceraldehyde3-phosphate => NADPH + 2 H+ + 3-Phosphoglycerate
Phosphoglycerate kinase (EC 2.7.2.3)
  genes: Lus10031168, Lus10031744, Lus10031167, Lus10031743
  ATP + 3-Phosphoglycerate <=> ADP + 1,3-Bisphospho-D-glycerate
NAD-dependent glyceraldehyde-3-phosphate dehydrogenase (EC 1.2.1.12)
  genes: Lus10009602, Lus10000872, Lus10015826, Lus10011375, Lus10032071, Lus10006435, Lus10014603, Lus10036976, Lus10022332, Lus10012591, Lus10041502, Lus10016033, Lus10012243
  NAD + Phosphate + Glyceraldehyde3-phosphate <=> NADH + H+ + 1,3-Bisphospho-D-glycerate
NADPH-dependent glyceraldehyde-3-phosphate dehydrogenase (EC 1.2.1.13)
  genes: Lus10012591, Lus10041502, Lus10016033, Lus10012243
  NADP + Phosphate + Glyceraldehyde3-phosphate <=> NADPH + H+ + 1,3-Bisphospho-D-glycerate
Protein CP12, regulation of Calvin cycle via association/dissociation of PRK/CP12/GAPDH complex
  genes: Lus10001453, Lus10002428, Lus10025025, Lus10010006
  NADP + Phosphate + Glyceraldehyde3-phosphate <=> NADPH + H+ + 1,3-Bisphospho-D-glycerate
  ATP + D-Ribulose5-phosphate <=> ADP + H+ + D-Ribulose 1,5-bisphosphate
2,3-bisphosphoglycerate-dependent phosphoglycerate mutase (EC 5.4.2.11)
  genes: Lus10033465, Lus10020910
  2-Phospho-D-glycerate <=> 3-Phosphoglycerate
2,3-bisphosphoglycerate-independent phosphoglycerate mutase (EC 5.4.2.12)
  genes: Lus10034089, Lus10003060, Lus10026370, Lus10031309, Lus10031877
  2-Phospho-D-glycerate <=> 3-Phosphoglycerate
Hexokinase (EC 2.7.1.1)
  genes: Lus10019038, Lus10005019, Lus10037588, Lus10012946, Lus10006843, Lus10038287, Lus10025815
  ATP + beta-D-Glucose <=> ADP + H+ + beta-D-Glucose 6-phosphate
  ATP + MANNOSE <=> ADP + H+ + D-mannose-6-phosphate
  ATP + alpha-D-Galactose <=> ADP + H+ + D-Galactose 1-phosphate
  ATP + alpha-D-Glucose <=> ADP + H+ + alpha-D-Glucose 6-phosphate
  ATP + beta-D-Fructose <=> ADP + H+ + beta-D-Fructose 6-phosphate
Glucose-6-phosphate isomerase (EC 5.3.1.9)
  genes: Lus10015959, Lus10000767, Lus10010808, Lus10007154
  beta-D-Glucose 6-phosphate <=> D-fructose-6-phosphate
  alpha-D-Glucose 6-phosphate <=> beta-D-Fructose 6-phosphate
Glycerol-3-phosphate dehydrogenase (EC 1.1.5.3)
  genes: Lus10007931, Lus10013467
  Glycerol-3-phosphate + Ubiquinone-8 => Glycerone-phosphate + Ubiquinol-8
Pyrophosphate-dependent fructose 6-phosphate-1-kinase (EC 2.7.1.90)
  genes: Lus10025167, Lus10016047, Lus10038700, Lus10037972
  PPi + beta-D-Fructose 6-phosphate <=> Phosphate + H+ + beta-D-Fructose 1,6-bisphosphate
Fructose-1,6-bisphosphatase, type I (EC 3.1.3.11)
  genes: Lus10018885, Lus10028580, Lus10035545, Lus10021115, Lus10017195, Lus10027748, Lus10007061, Lus10020433
  H2O + beta-D-Fructose 1,6-bisphosphate <=> Phosphate + beta-D-Fructose 6-phosphate
6-phosphofructokinase (EC 2.7.1.11)
  genes: Lus10012738, Lus10002648, Lus10008812, Lus10006032, Lus10005488, Lus10011143, Lus10043044, Lus10035001
  ATP + beta-D-Fructose 6-phosphate <=> ADP + H+ + beta-D-Fructose 1,6-bisphosphate
Sugar-terminal-phosphatase (EC 3.1.3.9/ EC 3.1.3.58)
  genes: Lus10030930, Lus10030929, Lus10003018, Lus10040116, Lus10006031, Lus10005489, Lus10038133, Lus10005169
  H2O + alpha-D-Glucose 6-phosphate => Phosphate + alpha-D-Glucose

Class: Central Carbon

MetaCyc pathways covered: gluconeogenesis I; glycolysis I (from glucose 6-phosphate); glycolysis IV (plant cytosol); glycolysis II (from fructose 6-phosphate); glycerol-3-phosphate shuttle